One subsystem of EMBL GEMs Marinobacterium georgiense DSM 11526, a genome-scale metabolic model of Marinobacterium georgiense DSM 11526: 4 reactions and 2 genes.
The model file names no subsystems; reactions are grouped by the subsystem or pathway that their identifiers have in BiGG, VMH, KEGG or MetaCyc, so a group may be only a fragment of its pathway.

1. Nicotinate-mononucleotide adenylyltransferase, EC 6.3.5.1
   ATP + Deamino-NAD+ + L-Glutamine + H2O -> AMP + L-Glutamate + H+ + NAD+ + Diphosphate  (cytosol)
   Genes: WP_091826470.1

2. Nicotinamide ribonucleotide phosphohydrolase, EC 3.1.3.5
   H2O + NMN -> Phosphate + N Ribosylnicotinamide C11H15N2O5  (cytosol)
   Genes: WP_091823361.1

3. Nicotinate D-ribonucleotide synthase (ATP), EC 2.7.1.173
   ATP + Nicotinate D-ribonucleoside -> ADP + H+ + Nicotinate D-ribonucleotide  (cytosol)
   Genes: WP_091823361.1

4. 5'-nucleotidase, EC 3.1.3.5
   H2O + Nicotinate D-ribonucleotide -> Phosphate + Nicotinate D-ribonucleoside  (cytosol)

Genes: WP_091826470.1, WP_091823361.1

Subsystem: NAD Metabolism